Agbl2
Organism: Mus musculus (translated from human by orthology)
Evidence: text mining, prediction, high-throughput screens or automatic expansion of pathway diagrams; not curated as such by hand
Identifier: Q8CDK2
Protein name: Cytosolic carboxypeptidase 2

Text-mined or predicted regulation:
Transcription factors without a cited paper, each regulates transcription of Agbl2: Cebpa, Ets1, Fos, Gata3, Hnf4a, Spi1 [PAZAR, DoRothEA confidence D]; Nfe2l1 [ReMap, DoRothEA confidence D]